Methylamine degradation in Nonomuraea fuscirosea

Class: One-carbon metabolism. Proteins placed by automatic annotation (unreviewed entries).

Other members. Genes: B0I32_118279 (A0A2T0MPZ2), B0I32_112214 (A0A2T0MV81), B0I32_110160 (A0A2T0MX80)
